Organism: Chenopodium quinoa
Source: MapMan bin assignment (MapMan store resource 546)

Genes assigned to this bin (2):
- aur62016178-ra
- aur62035097-ra

MapMan bin: RNA processing > organelle machinery > pre-RNA splicing > plastidial RNA splicing > splicing factor (OTP70)
Identifier: 16.6.1.1.3
Parent bin: RNA processing > organelle machinery > pre-RNA splicing > plastidial RNA splicing
